Fatty acid beta-oxidation in Pongo abelii

Class: Lipid metabolism. Proteins placed by automatic annotation (unreviewed entries).

Member: carnitine O-palmitoyltransferase (EC 2.3.1.21). Genes: CPT1A (A0A2J8U0T9), CPT1B (A0A2J8XTK2)
  (R)-carnitine + hexadecanoyl-CoA = O-hexadecanoyl-(R)-carnitine + CoA [RHEA:12661]
Member: carnitine O-palmitoyltransferase (EC 2.3.1.21). Genes: CPT1A (A0A2J8U0R8)
  (R)-carnitine + hexadecanoyl-CoA = O-hexadecanoyl-(R)-carnitine + CoA [RHEA:12661]
  succinyl-CoA + L-lysyl-[protein] = N(6)-succinyl-L-lysyl-[protein] + CoA + H(+) [RHEA:16261]
Member: enoyl-CoA hydratase (EC 4.2.1.17); long-chain-3-hydroxyacyl-CoA dehydrogenase (EC 1.1.1.211). Genes: HADHA (H2P6S1)
  a (3S)-3-hydroxyacyl-CoA = a (2E)-enoyl-CoA + H2O [RHEA:16105]
  a 4-saturated-(3S)-3-hydroxyacyl-CoA = a (3E)-enoyl-CoA + H2O [RHEA:20724]
  (3S)-hydroxyhexadecanoyl-CoA + NAD(+) = 3-oxohexadecanoyl-CoA + NADH + H(+) [RHEA:31159]
  (3S)-hydroxydecanoyl-CoA + NAD(+) = 3-oxodecanoyl-CoA + NADH + H(+) [RHEA:31187]
  (3S)-hydroxyoctanoyl-CoA + NAD(+) = 3-oxooctanoyl-CoA + NADH + H(+) [RHEA:31195]
  (3S)-hydroxyhexadecanoyl-CoA = (2E)-hexadecenoyl-CoA + H2O [RHEA:31163]
  (3S)-3-hydroxydodecanoyl-CoA = (2E)-dodecenoyl-CoA + H2O [RHEA:31075]
  (3S)-hydroxyoctanoyl-CoA = (2E)-octenoyl-CoA + H2O [RHEA:31199]
  (3S)-3-hydroxydodecanoyl-CoA + NAD(+) = 3-oxododecanoyl-CoA + NADH + H(+) [RHEA:31179]
  (3S)-hydroxytetradecanoyl-CoA + NAD(+) = 3-oxotetradecanoyl-CoA + NADH + H(+) [RHEA:31167]
  1'-[1,2-di-(9Z,12Z-octadecadienoyl)-sn-glycero-3-phospho]-3'-[1-(9Z,12Z-octadecadienoyl)-sn-glycero-3-phospho]-glycerol + (9Z)-octadecenoyl-CoA = 1'-[1,2-di-(9Z,12Z-octadecadienoyl)-sn-glycero-3-phospho]-3'-[1-(9Z,12Z-octadecadienoyl)-2-(9Z-octadecenoyl)-sn-glycero-3-phospho]-glycerol + CoA [RHEA:43676]
  1'-[1,2-di-(9Z,12Z-octadecadienoyl)-sn-glycero-3-phospho]-3'-[1-(9Z,12Z-octadecadienoyl)-sn-glycero-3-phospho]-glycerol + (9Z,12Z)-octadecadienoyl-CoA = 1',3'-bis-[1,2-di-(9Z,12Z-octadecadienoyl)-sn-glycero-3-phospho]-glycerol + CoA [RHEA:43672]
  a long-chain (3S)-3-hydroxy fatty acyl-CoA + NAD(+) = a long-chain 3-oxo-fatty acyl-CoA + NADH + H(+) [RHEA:52656]
  1'-[1,2-di-(9Z,12Z-octadecadienoyl)-sn-glycero-3-phospho]-3'-[1-(9Z,12Z-octadecadienoyl)-sn-glycero-3-phospho]-glycerol + hexadecanoyl-CoA = 1'-[1,2-di-(9Z,12Z-octadecadienoyl)-sn-glycero-3-phospho]-3'-[1-(9Z,12Z-octadecadienoyl)-2-hexadecanoyl-sn-glycero-3-phospho]-glycerol + CoA [RHEA:43680]
Member: enoyl-CoA hydratase (EC 4.2.1.17); long-chain-3-hydroxyacyl-CoA dehydrogenase (EC 1.1.1.211). Genes: DKFZp468A155 (Q5R910)
  a (3S)-3-hydroxyacyl-CoA = a (2E)-enoyl-CoA + H2O [RHEA:16105]
  a 4-saturated-(3S)-3-hydroxyacyl-CoA = a (3E)-enoyl-CoA + H2O [RHEA:20724]
  (3S)-hydroxyhexadecanoyl-CoA + NAD(+) = 3-oxohexadecanoyl-CoA + NADH + H(+) [RHEA:31159]
  (3S)-hydroxydecanoyl-CoA + NAD(+) = 3-oxodecanoyl-CoA + NADH + H(+) [RHEA:31187]
  (3S)-hydroxyoctanoyl-CoA + NAD(+) = 3-oxooctanoyl-CoA + NADH + H(+) [RHEA:31195]
  (3S)-hydroxyhexadecanoyl-CoA = (2E)-hexadecenoyl-CoA + H2O [RHEA:31163]
  (3S)-3-hydroxydodecanoyl-CoA + NAD(+) = 3-oxododecanoyl-CoA + NADH + H(+) [RHEA:31179]
  (3S)-hydroxyoctanoyl-CoA = (2E)-octenoyl-CoA + H2O [RHEA:31199]
  (3S)-hydroxytetradecanoyl-CoA + NAD(+) = 3-oxotetradecanoyl-CoA + NADH + H(+) [RHEA:31167]
  (3S)-3-hydroxydodecanoyl-CoA = (2E)-dodecenoyl-CoA + H2O [RHEA:31075]
  a long-chain (3S)-3-hydroxy fatty acyl-CoA + NAD(+) = a long-chain 3-oxo-fatty acyl-CoA + NADH + H(+) [RHEA:52656]
  1'-[1,2-di-(9Z,12Z-octadecadienoyl)-sn-glycero-3-phospho]-3'-[1-(9Z,12Z-octadecadienoyl)-sn-glycero-3-phospho]-glycerol + hexadecanoyl-CoA = 1'-[1,2-di-(9Z,12Z-octadecadienoyl)-sn-glycero-3-phospho]-3'-[1-(9Z,12Z-octadecadienoyl)-2-hexadecanoyl-sn-glycero-3-phospho]-glycerol + CoA [RHEA:43680]
  1'-[1,2-di-(9Z,12Z-octadecadienoyl)-sn-glycero-3-phospho]-3'-[1-(9Z,12Z-octadecadienoyl)-sn-glycero-3-phospho]-glycerol + (9Z)-octadecenoyl-CoA = 1'-[1,2-di-(9Z,12Z-octadecadienoyl)-sn-glycero-3-phospho]-3'-[1-(9Z,12Z-octadecadienoyl)-2-(9Z-octadecenoyl)-sn-glycero-3-phospho]-glycerol + CoA [RHEA:43676]
  1'-[1,2-di-(9Z,12Z-octadecadienoyl)-sn-glycero-3-phospho]-3'-[1-(9Z,12Z-octadecadienoyl)-sn-glycero-3-phospho]-glycerol + (9Z,12Z)-octadecadienoyl-CoA = 1',3'-bis-[1,2-di-(9Z,12Z-octadecadienoyl)-sn-glycero-3-phospho]-glycerol + CoA [RHEA:43672]
Member: enoyl-CoA hydratase (EC 4.2.1.17); 3-hydroxyacyl-CoA dehydrogenase (EC 1.1.1.35); Delta(3)-Delta(2)-enoyl-CoA isomerase (EC 5.3.3.8). Genes: EHHADH (H2PC79)
  a (3S)-3-hydroxyacyl-CoA = a (2E)-enoyl-CoA + H2O [RHEA:16105]
  a (3S)-3-hydroxyacyl-CoA + NAD(+) = a 3-oxoacyl-CoA + NADH + H(+) [RHEA:22432]
  a 4-saturated-(3S)-3-hydroxyacyl-CoA = a (3E)-enoyl-CoA + H2O [RHEA:20724]
  a (3E)-enoyl-CoA = a 4-saturated (2E)-enoyl-CoA [RHEA:45228]
  a (3Z)-enoyl-CoA = a 4-saturated (2E)-enoyl-CoA [RHEA:45900]
  (3S)-hydroxyhexadecanoyl-CoA + NAD(+) = 3-oxohexadecanoyl-CoA + NADH + H(+) [RHEA:31159]
  (3S)-hydroxyhexanoyl-CoA = (2E)-hexenoyl-CoA + H2O [RHEA:30547]
  (3S)-hydroxydecanoyl-CoA = (2E)-decenoyl-CoA + H2O [RHEA:31191]
  (3S)-hydroxydecanoyl-CoA + NAD(+) = 3-oxodecanoyl-CoA + NADH + H(+) [RHEA:31187]
  (3E)-decenoyl-CoA = (2E)-decenoyl-CoA [RHEA:45752]
  (3E)-hexenoyl-CoA = (2E)-hexenoyl-CoA [RHEA:45736]
  (3S)-hydroxyhexadecanoyl-CoA = (2E)-hexadecenoyl-CoA + H2O [RHEA:31163]
  (3Z)-hexenoyl-CoA = (2E)-hexenoyl-CoA [RHEA:45748]
  (3E,5Z)-tetradecadienoyl-CoA = (2E,5Z)-tetradecadienoyl-CoA [RHEA:47464]
  (3E,5Z)-octadienoyl-CoA = (2E,5Z)-octadienoyl-CoA [RHEA:49932]
  (2S,3S)-3-hydroxy-2-methylbutanoyl-CoA = (2E)-2-methylbut-2-enoyl-CoA + H2O [RHEA:31119]
  (3S)-hydroxyhexadecanedioyl-CoA + NAD(+) = 3-oxohexadecanedioyl-CoA + NADH + H(+) [RHEA:40267]
  (2E)-hexadecenedioyl-CoA + H2O = (3S)-hydroxyhexadecanedioyl-CoA [RHEA:40259]
Member: carnitine O-octanoyltransferase (EC 2.3.1.137). Genes: CROT (H2PN01)
  octanoyl-CoA + (R)-carnitine = O-octanoyl-(R)-carnitine + CoA [RHEA:17177]
  4,8-dimethylnonanoyl-CoA + (R)-carnitine = O-4,8-dimethylnonanoyl-(R)-carnitine + CoA [RHEA:44860]
Member: enoyl-CoA hydratase 2 (EC 4.2.1.119); (3R)-hydroxyacyl-CoA dehydrogenase (EC 1.1.1.n12); 3alpha,7alpha,12alpha-trihydroxy-5beta-cholest-24-enoyl-CoA hydratase (EC 4.2.1.107). Genes: HSD17B4 (A0A2J8XEC0)
  a (3R)-3-hydroxyacyl-CoA = a (2E)-enoyl-CoA + H2O [RHEA:26526]
  a (3R)-3-hydroxyacyl-CoA + NAD(+) = a 3-oxoacyl-CoA + NADH + H(+) [RHEA:32711]
  (24R,25R)-3alpha,7alpha,12alpha,24-tetrahydroxy-5beta-cholestan-26-oyl-CoA = (24E)-3alpha,7alpha,12alpha-trihydroxy-5beta-cholest-24-en-26-oyl-CoA + H2O [RHEA:18933]
  (2E)-hexadecenedioyl-CoA + H2O = (3R)-hydroxyhexadecanedioyl-CoA [RHEA:40255]
  (24R,25R)-3alpha,7alpha,12alpha,24-tetrahydroxy-5beta-cholestan-26-oyl-CoA + NAD(+) = 3alpha,7alpha,12alpha-trihydroxy-24-oxo-5beta-cholestan-26-oyl-CoA + NADH + H(+) [RHEA:47088]
  (3R)-hydroxyhexadecanoyl-CoA + NAD(+) = 3-oxohexadecanoyl-CoA + NADH + H(+) [RHEA:40243]
  (3R)-hydroxyoctanoyl-CoA + NAD(+) = 3-oxooctanoyl-CoA + NADH + H(+) [RHEA:40191]
  (3R)-hydroxyhexadecanedioyl-CoA + NAD(+) = 3-oxohexadecanedioyl-CoA + NADH + H(+) [RHEA:40263]
  (3R)-3-hydroxydecanoyl-CoA = (2E)-decenoyl-CoA + H2O [RHEA:45992]
  (3R)-3-hydroxydecanoyl-CoA + NAD(+) = 3-oxodecanoyl-CoA + NADH + H(+) [RHEA:45832]
  (3R)-hydroxyhexadecanoyl-CoA = (2E)-hexadecenoyl-CoA + H2O [RHEA:39159]
  (2E)-octenoyl-CoA + H2O = (3R)-hydroxyoctanoyl-CoA [RHEA:40187]
Member: enoyl-CoA hydratase 2 (EC 4.2.1.119); (3R)-hydroxyacyl-CoA dehydrogenase (EC 1.1.1.n12); 3alpha,7alpha,12alpha-trihydroxy-5beta-cholest-24-enoyl-CoA hydratase (EC 4.2.1.107). Genes: HSD17B4 (H2PGC5)
  a (3R)-3-hydroxyacyl-CoA = a (2E)-enoyl-CoA + H2O [RHEA:26526]
  a (3R)-3-hydroxyacyl-CoA + NAD(+) = a 3-oxoacyl-CoA + NADH + H(+) [RHEA:32711]
  (2E)-octenoyl-CoA + H2O = (3R)-hydroxyoctanoyl-CoA [RHEA:40187]
  (3R)-hydroxyoctanoyl-CoA + NAD(+) = 3-oxooctanoyl-CoA + NADH + H(+) [RHEA:40191]
  (3R)-3-hydroxydecanoyl-CoA + NAD(+) = 3-oxodecanoyl-CoA + NADH + H(+) [RHEA:45832]
  (3R)-3-hydroxydecanoyl-CoA = (2E)-decenoyl-CoA + H2O [RHEA:45992]
  (3R)-hydroxyhexadecanoyl-CoA + NAD(+) = 3-oxohexadecanoyl-CoA + NADH + H(+) [RHEA:40243]
  (3R)-hydroxyhexadecanedioyl-CoA + NAD(+) = 3-oxohexadecanedioyl-CoA + NADH + H(+) [RHEA:40263]
  (24R,25R)-3alpha,7alpha,12alpha,24-tetrahydroxy-5beta-cholestan-26-oyl-CoA + NAD(+) = 3alpha,7alpha,12alpha-trihydroxy-24-oxo-5beta-cholestan-26-oyl-CoA + NADH + H(+) [RHEA:47088]
  (24R,25R)-3alpha,7alpha,12alpha,24-tetrahydroxy-5beta-cholestan-26-oyl-CoA = (24E)-3alpha,7alpha,12alpha-trihydroxy-5beta-cholest-24-en-26-oyl-CoA + H2O [RHEA:18933]
  (3R)-hydroxyhexadecanoyl-CoA = (2E)-hexadecenoyl-CoA + H2O [RHEA:39159]
  (2E)-hexadecenedioyl-CoA + H2O = (3R)-hydroxyhexadecanedioyl-CoA [RHEA:40255]
Member: enoyl-CoA hydratase 2 (EC 4.2.1.119); (3R)-hydroxyacyl-CoA dehydrogenase (EC 1.1.1.n12); 3alpha,7alpha,12alpha-trihydroxy-5beta-cholest-24-enoyl-CoA hydratase (EC 4.2.1.107). Genes: HSD17B4 (A0A2J8XER1)
  a (3R)-3-hydroxyacyl-CoA = a (2E)-enoyl-CoA + H2O [RHEA:26526]
  a (3R)-3-hydroxyacyl-CoA + NAD(+) = a 3-oxoacyl-CoA + NADH + H(+) [RHEA:32711]
  (24R,25R)-3alpha,7alpha,12alpha,24-tetrahydroxy-5beta-cholestan-26-oyl-CoA + NAD(+) = 3alpha,7alpha,12alpha-trihydroxy-24-oxo-5beta-cholestan-26-oyl-CoA + NADH + H(+) [RHEA:47088]
  (3R)-hydroxyhexadecanedioyl-CoA + NAD(+) = 3-oxohexadecanedioyl-CoA + NADH + H(+) [RHEA:40263]
  (24R,25R)-3alpha,7alpha,12alpha,24-tetrahydroxy-5beta-cholestan-26-oyl-CoA = (24E)-3alpha,7alpha,12alpha-trihydroxy-5beta-cholest-24-en-26-oyl-CoA + H2O [RHEA:18933]
  (3R)-3-hydroxydecanoyl-CoA + NAD(+) = 3-oxodecanoyl-CoA + NADH + H(+) [RHEA:45832]
  (3R)-hydroxyoctanoyl-CoA + NAD(+) = 3-oxooctanoyl-CoA + NADH + H(+) [RHEA:40191]
  (2E)-octenoyl-CoA + H2O = (3R)-hydroxyoctanoyl-CoA [RHEA:40187]
  (3R)-hydroxyhexadecanoyl-CoA = (2E)-hexadecenoyl-CoA + H2O [RHEA:39159]
  (3R)-hydroxyhexadecanoyl-CoA + NAD(+) = 3-oxohexadecanoyl-CoA + NADH + H(+) [RHEA:40243]
  (3R)-3-hydroxydecanoyl-CoA = (2E)-decenoyl-CoA + H2O [RHEA:45992]
  (2E)-hexadecenedioyl-CoA + H2O = (3R)-hydroxyhexadecanedioyl-CoA [RHEA:40255]
Member. Genes: HADHA (A0A8I5YK94)
  (3S)-hydroxyhexadecanoyl-CoA + NAD(+) = 3-oxohexadecanoyl-CoA + NADH + H(+) [RHEA:31159]
  (3S)-hydroxydecanoyl-CoA + NAD(+) = 3-oxodecanoyl-CoA + NADH + H(+) [RHEA:31187]
  (3S)-hydroxyhexadecanoyl-CoA = (2E)-hexadecenoyl-CoA + H2O [RHEA:31163]
Member. Genes: LOC100449591 (A0A2J8SDA9)
  (3E,5Z,8Z,11Z,14Z)-eicosapentaenoyl-CoA = (2E,4E,8Z,11Z,14Z)-eicosapentaenoyl-CoA [RHEA:45224]
  (3E,5Z)-octadienoyl-CoA = (2E,4E)-octadienoyl-CoA [RHEA:45244]
Member. Genes: LOC100449591 (H2NYQ1)
  (3E,5Z)-octadienoyl-CoA = (2E,4E)-octadienoyl-CoA [RHEA:45244]
  (3E,5Z,8Z,11Z,14Z)-eicosapentaenoyl-CoA = (2E,4E,8Z,11Z,14Z)-eicosapentaenoyl-CoA [RHEA:45224]
Other members. Genes: CPT1C (H2P0J2), DKFZp459J2232 (Q5RBI9)
